MapMan bin: RNA biosynthesis > RNA polymerase II-dependent transcription > transcription initiation > SNAP snRNA transcription factor complex > component SNAPC4
Species: Physcomitrium patens
Database: MapMan bin assignment (MapMan store resource 542)
Identifier: 15.3.3.7.3
Parent bin: RNA biosynthesis > RNA polymerase II-dependent transcription > transcription initiation > SNAP snRNA transcription factor complex

Genes assigned to this bin (1):
- pp3c13_8880v3.1
